A KEGG organism pathway
Organism: Eleginops maclovinus (Patagonian blennie) (Eukaryotes > Animals > Fishes > other Teleostei)
Derived from the reference map by orthology, which does not show that the pathway is active here.

Reaction sequence 1:
Step 1: Pyruvate + Thiamin diphosphate => 2-(alpha-Hydroxyethyl)thiamine diphosphate. Pyruvate + Thiamin diphosphate <=> 2-(alpha-Hydroxyethyl)thiamine diphosphate + CO2 (R00014, EC 1.2.4.1). Catalysed by pyruvate dehydrogenase E1 component subunit alpha: pdha1b (134858035), pdha1a (134872048); pyruvate dehydrogenase E1 component subunit beta: pdhb (134883149).
Step 2: 2-(alpha-Hydroxyethyl)thiamine diphosphate + Enzyme N6-(lipoyl)lysine <=> [Dihydrolipoyllysine-residue acetyltransferase] S-acetyldihydrolipoyllysine + Thiamin diphosphate (R03270, EC 1.2.4.1). Catalysed by pyruvate dehydrogenase E1 component subunit alpha: pdha1b, pdha1a; pyruvate dehydrogenase E1 component subunit beta: pdhb.
Step 3: [Dihydrolipoyllysine-residue acetyltransferase] S-acetyldihydrolipoyllysine <=> Acetyl-CoA + Enzyme N6-(dihydrolipoyl)lysine. Acetyl-CoA + Enzyme N6-(dihydrolipoyl)lysine <=> CoA + [Dihydrolipoyllysine-residue acetyltransferase] S-acetyldihydrolipoyllysine (R02569, EC 2.3.1.12). Catalysed by pyruvate dehydrogenase E2 component (dihydrolipoyllysine-residue acetyltransferase): dlat (134872414).
  Alternative to steps 1-3: Pyruvate => Acetyl-CoA. Pyruvate + CoA + NAD+ <=> Acetyl-CoA + CO2 + NADH + H+ (R00209, EC 1.2.1.104). Catalysed by pyruvate dehydrogenase E1 component subunit alpha: pdha1b, pdha1a; pyruvate dehydrogenase E1 component subunit beta: pdhb; dihydrolipoyl dehydrogenase: dldh (134881809); pyruvate dehydrogenase E2 component (dihydrolipoyllysine-residue acetyltransferase): dlat.
Step 4: Enzyme N6-(dihydrolipoyl)lysine <=> Enzyme N6-(lipoyl)lysine. Enzyme N6-(dihydrolipoyl)lysine + NAD+ <=> Enzyme N6-(lipoyl)lysine + NADH + H+ (R07618, EC 1.8.1.4). Catalysed by dihydrolipoyl dehydrogenase: dldh.

Further reactions:
  (S)-Malate <=> Pyruvate + CO2. (S)-Malate + NADP+ <=> Pyruvate + CO2 + NADPH + H+ (R00216, EC 1.1.1.40). Catalysed by malate dehydrogenase (oxaloacetate-decarboxylating)(NADP+): me3 (134867166), me1 (134862420).
  Oxaloacetate <=> (S)-Malate. (S)-Malate + NAD+ <=> Oxaloacetate + NADH + H+ (R00342, EC 1.1.1.37). Catalysed by malate dehydrogenase: mdh1ab (134858869), 134865141; malate dehydrogenase: mdh2 (134861489).
  Phosphoenolpyruvate => Pyruvate. ATP + Pyruvate <=> ADP + Phosphoenolpyruvate (R00200, EC 2.7.1.40). Catalysed by pyruvate kinase: pkma (134863259), pklr (134861594), 134882222.
  Acetyl phosphate => Acetate. Acetyl phosphate + H2O <=> Acetate + Orthophosphate (R00317, EC 3.6.1.7). Catalysed by acylphosphatase: 134858901.
  Acetate <=> Acetyl adenylate. ATP + Acetate <=> Diphosphate + Acetyl adenylate (R00316, EC 6.2.1.1). Catalysed by acetyl-CoA synthetase: acss2 (134864132), acss2l (134865932), acss1 (134877136).
  Acetyl adenylate <=> Acetyl-CoA. Acetyl adenylate + CoA <=> AMP + Acetyl-CoA (R00236, EC 6.2.1.1). Catalysed by acetyl-CoA synthetase: acss2, acss2l, acss1.
  Acetyl-CoA => Acetoacetyl-CoA. 2 Acetyl-CoA <=> CoA + Acetoacetyl-CoA (R00238, EC 2.3.1.9). Catalysed by acetyl-CoA C-acetyltransferase: acat1 (134872241), acat2 (134877265).
  (S)-Malate <=> Pyruvate. (S)-Malate + NAD+ <=> Pyruvate + CO2 + NADH + H+ (R00214, EC 1.1.1.38). Catalysed by malate dehydrogenase (oxaloacetate-decarboxylating): me2 (134873373).
  Pyruvate => Oxaloacetate. ATP + Pyruvate + HCO3- <=> ADP + Orthophosphate + Oxaloacetate (R00344, EC 6.4.1.1). Catalysed by pyruvate carboxylase: pcxb (134875910).
  Acetyl-CoA => Malonyl-CoA. ATP + Acetyl-CoA + HCO3- <=> ADP + Orthophosphate + Malonyl-CoA (R00742, EC 6.4.1.2). Catalysed by acetyl-CoA carboxylase / biotin carboxylase 2: acacb (134873256); acetyl-CoA carboxylase / biotin carboxylase 1: acaca (134871948).
  (R)-Lactate => Pyruvate. (R)-Lactate + 2 Ferricytochrome c <=> Pyruvate + 2 Ferrocytochrome c + 2 H+ (R00197, EC 1.1.2.4). Catalysed by D-lactate dehydrogenase (cytochrome): ldhd (134873765).
  Phosphoenolpyruvate => Pyruvate. Nucleoside triphosphate + Pyruvate <=> NDP + Phosphoenolpyruvate (R02320, EC 2.7.1.40). Catalysed by pyruvate kinase: pkma, pklr, 134882222.
  Oxaloacetate <=> Phosphoenolpyruvate. GTP + Oxaloacetate <=> GDP + Phosphoenolpyruvate + CO2 (R00431, EC 4.1.1.32). Catalysed by phosphoenolpyruvate carboxykinase (GTP): pck2 (134883858), pck1 (134883357).
  Oxaloacetate <=> Phosphoenolpyruvate. ITP + Oxaloacetate <=> IDP + Phosphoenolpyruvate + CO2 (R00726, EC 4.1.1.32). Catalysed by phosphoenolpyruvate carboxykinase (GTP): pck2, pck1.
  (S)-Malate <=> Fumarate. (S)-Malate <=> Fumarate + H2O (R01082, EC 4.2.1.2). Catalysed by fumarate hydratase, class II: fh (134869423).
  (S)-Lactate <=> Pyruvate. (S)-Lactate + NAD+ <=> Pyruvate + NADH + H+ (R00703, EC 1.1.1.27). Catalysed by L-lactate dehydrogenase: ldhbb (134859628), ldhba (134879236), ldha (134876135).
  Ethanol <=> Acetaldehyde. Ethanol + NADP+ <=> Acetaldehyde + NADPH + H+ (R00746, EC 1.1.1.2). Catalysed by alcohol dehydrogenase (NADP+): akr1a1b (134869344), akr1a1a (134873483).
  Acetaldehyde <=> Acetate. Acetaldehyde + NAD+ + H2O <=> Acetate + NADH + H+ (R00710, EC 1.2.1.3). Catalysed by aldehyde dehydrogenase (NAD+): 134861855, aldh3a2b (134871898), aldh16a1 (134878080), 134879716, 134880366; aldehyde dehydrogenase family 9 member A1: aldh9a1a.1 (134869107), aldh9a1b (134866593); aldehyde dehydrogenase family 7 member A1: aldh7a1 (134869431).
  Ethanol <=> Acetaldehyde. Ethanol + NAD+ <=> Acetaldehyde + NADH + H+ (R00754, EC 1.1.1.1). Catalysed by S-(hydroxymethyl)glutathione dehydrogenase / alcohol dehydrogenase: 134859552, 134859553, 134880953, 134880956, 134880957, 134880958, 134881686.
  (R)-S-Lactoylglutathione => (R)-Lactate. (R)-S-Lactoylglutathione + H2O <=> Glutathione + (R)-Lactate (R01736, EC 3.1.2.6). Catalysed by hydroxyacylglutathione hydrolase: hagh (134877847).
  (R)-Lactaldehyde <=> Methylglyoxal. (R)-Lactaldehyde + NAD+ <=> Methylglyoxal + NADH + H+ (R02527, EC 1.1.1.79). Catalysed by glyoxylate/hydroxypyruvate reductase: grhprb (134864239), grhpra (134859820).
  (R)-S-Lactoylglutathione <=> Methylglyoxal. (R)-S-Lactoylglutathione <=> Glutathione + Methylglyoxal (R02530, EC 4.4.1.5). Catalysed by lactoylglutathione lyase: glo1 (134863297), 134876899.

Compounds on the reference map, across all species:
Pyruvate; Acetyl-CoA; Acetate; Oxaloacetate; Succinate; Formate; Thiamin diphosphate; Phosphoenolpyruvate; Malonyl-CoA; Acetaldehyde; Fumarate; (S)-Malate; (S)-Lactate; Acetyl phosphate; (R)-Lactate; Acetoacetyl-CoA; (S)-Lactaldehyde; Ethanol; Methylglyoxal; (R)-Lactaldehyde; (R)-2-Hydroxybutane-1,2,4-tricarboxylate; (R)-2-Ethylmalate; alpha-Isopropylmalate; Acetylenedicarboxylate; (R)-S-Lactoylglutathione; 2-Hydroxyethylenedicarboxylate; 2-(alpha-Hydroxyethyl)thiamine diphosphate; Acetyl adenylate; 2-Propylmalate; Enzyme N6-(lipoyl)lysine; Enzyme N6-(dihydrolipoyl)lysine; [Dihydrolipoyllysine-residue acetyltransferase] S-acetyldihydrolipoyllysine

Name of this pathway: Pyruvate metabolism - Eleginops maclovinus (Patagonian blennie)
KEGG pathway emac00620
Class: Metabolism > Carbohydrate metabolism

Modules complete in this genome:
  Pyruvate oxidation, pyruvate => acetyl-CoA (M00307)

Related pathways:
  Glycolysis / Gluconeogenesis; Citrate cycle (TCA cycle); Fatty acid biosynthesis; Alanine, aspartate and glutamate metabolism; Glycine, serine and threonine metabolism; Valine, leucine and isoleucine biosynthesis; Glyoxylate and dicarboxylate metabolism; Propanoate metabolism; Butanoate metabolism; Nicotinate and nicotinamide metabolism
